One subsystem of EMBL GEMs Aureimonas phyllosphaerae L9 753 KACC 16231 DSM 25026, a genome-scale metabolic model of Aureimonas phyllosphaerae L9 753 KACC 16231 DSM 25026: 4 reactions and 4 genes.
The model file names no subsystems; reactions are grouped by the subsystem or pathway that their identifiers have in BiGG, VMH, KEGG or MetaCyc, so a group may be only a fragment of its pathway.

1. 4 carboxy 2 hydroxymuconate 6 semialdehyde dehydrogenase, EC 1.2.1.60
   H2O + NAD+ + 2-Hydroxy-5-carboxymethylmuconate-Semialdehyde => 2 H+ + NADH + 5-Carboxymethyl-2-hydroxymuconate  (cytosol)

2. 5 carboxymethyl 2 hydroxymuconate delta isomerase, EC 5.3.3.10
   5-Carboxymethyl-2-hydroxymuconate => 5-Carboxy-2-oxohept-3-enedioate  (cytosol)

3. 2-hydroxyhepta-2,4-diene-1,7-dioate isomerase
   2-Hydroxyhepta-2-4-dienedioate <=> 2-Oxohept-3-ene-1,7-dioate  (cytosol)
   Genes: WP_090960622.1 or WP_090963038.1 or WP_090963630.1

4. 2-oxo-hept-3-ene-1,7-dioate hydratase, EC 4.2.1.-
   H2O + 2-Oxohept-3-ene-1,7-dioate => 2,4-Dihydroxyhept-2-enedioate  (cytosol)
   Genes: WP_090964749.1

Genes: WP_090960622.1, WP_090963038.1, WP_090963630.1, WP_090964749.1

Subsystem: Tyrosine metabolism